Organism: Sorghum bicolor
Source: PlantRegMap
Method: promoter scan with the factor's binding motif, no further support

Genes with the motif in their promoter (994):
Sobic.003G002501 Sobic.006G277500 Sobic.002G024400 Sobic.002G249400 Sobic.009G071900 Sobic.001G094900 Sobic.009G250700 Sobic.009G166700 Sobic.009G181000 Sobic.K006400 Sobic.005G222200 Sobic.009G248000 Sobic.007G031100 Sobic.006G274866 Sobic.006G090300 Sobic.007G014200 Sobic.002G168150 Sobic.007G094000 Sobic.009G115600 Sobic.010G166000 Sobic.009G079975 Sobic.009G044100 Sobic.003G140450 Sobic.001G166200 Sobic.004G123100
Sobic.004G012600 Sobic.008G034500 Sobic.007G225000 Sobic.009G015600 Sobic.003G009100 Sobic.001G205800 Sobic.007G076700 Sobic.001G487500 Sobic.001G006900 Sobic.010G158601 Sobic.007G080660 Sobic.001G261557 Sobic.009G014400 Sobic.004G121200 Sobic.007G009700 Sobic.001G356500 Sobic.007G210400 Sobic.003G423800 Sobic.007G072600 Sobic.008G060700 Sobic.004G128666 Sobic.007G145801 Sobic.007G147600 Sobic.003G227501 Sobic.006G091300
Sobic.010G270800 Sobic.002G025900 Sobic.008G107200 Sobic.003G229800 Sobic.003G099701 Sobic.004G005300 Sobic.003G059100 Sobic.006G110850 Sobic.010G031400 Sobic.007G175400 Sobic.003G075800 Sobic.007G166800 Sobic.006G207500 Sobic.006G226300 Sobic.001G065600 Sobic.004G149150 Sobic.001G262301 Sobic.004G341600 Sobic.001G163900 Sobic.001G345700 Sobic.003G001550 Sobic.001G454850 Sobic.004G279601 Sobic.004G269300 Sobic.002G221300
Sobic.001G269501 Sobic.010G263151 Sobic.005G069000 Sobic.002G329100 Sobic.010G231400 Sobic.002G419900 Sobic.006G024500 Sobic.009G088500 Sobic.006G129300 Sobic.007G040100 Sobic.009G020800 Sobic.001G224600 Sobic.007G138200 Sobic.003G035332 Sobic.004G349550 Sobic.008G095200 Sobic.004G356800 Sobic.004G044200 Sobic.009G240500 Sobic.005G110448 Sobic.008G183500 Sobic.002G348900 Sobic.004G091000 Sobic.005G009700 Sobic.010G008000
Sobic.008G168700 Sobic.005G056300 Sobic.004G016900 Sobic.005G010000 Sobic.009G033500 Sobic.002G122500 Sobic.004G024350 Sobic.009G115500 Sobic.005G137400 Sobic.007G114000 Sobic.004G087900 Sobic.009G002000 Sobic.003G137600 Sobic.010G275550 Sobic.003G207600 Sobic.002G002900 Sobic.001G289000 Sobic.006G217400 Sobic.002G404600 Sobic.003G340100 Sobic.008G190600 Sobic.002G082700 Sobic.001G045600 Sobic.008G098500 Sobic.009G258300
Sobic.004G018300 Sobic.004G274400 Sobic.004G096000 Sobic.001G541800 Sobic.010G201266 Sobic.002G388800 Sobic.001G286900 Sobic.004G341900 Sobic.001G361750 Sobic.003G027700 Sobic.005G146300 Sobic.004G314200 Sobic.010G077650 Sobic.002G426900 Sobic.006G147450 Sobic.002G394550 Sobic.008G030900 Sobic.002G001400 Sobic.007G148233 Sobic.001G378550 Sobic.010G257100 Sobic.004G140900 Sobic.010G230900 Sobic.002G398901 Sobic.009G172100
Sobic.006G018751 Sobic.004G316300 Sobic.008G088815 Sobic.005G125000 Sobic.003G353050 Sobic.003G069100 Sobic.009G259400 Sobic.003G298900 Sobic.002G391800 Sobic.004G018100 Sobic.009G070950 Sobic.007G173150 Sobic.001G499900 Sobic.001G387000 Sobic.003G368100 Sobic.002G000600 Sobic.005G199800 Sobic.008G111100 Sobic.003G174850 Sobic.009G010800 Sobic.008G024900 Sobic.004G228900 Sobic.001G290300 Sobic.009G212300 Sobic.002G387500
Sobic.010G067500 Sobic.007G003200 Sobic.K008500 Sobic.010G110332 Sobic.010G109700 Sobic.004G248600 Sobic.002G135700 Sobic.001G080500 Sobic.003G052700 Sobic.002G020000 Sobic.004G075000 Sobic.009G144800 Sobic.008G103066 Sobic.008G006900 Sobic.007G122300 Sobic.004G079800 Sobic.004G163300 Sobic.003G182800 Sobic.002G063800 Sobic.007G091800 Sobic.002G352200 Sobic.003G118750 Sobic.010G043900 Sobic.001G501300 Sobic.004G230900
Sobic.010G146800 Sobic.004G251000 Sobic.002G353100 Sobic.006G138850 Sobic.001G107900 Sobic.008G169300 Sobic.002G140500 Sobic.001G420900 Sobic.002G004700 Sobic.004G108001 Sobic.001G166300 Sobic.007G007650 Sobic.001G423100 Sobic.005G156700 Sobic.006G246200 Sobic.001G148300 Sobic.001G067700 Sobic.002G163500 Sobic.004G294200 Sobic.003G186200 Sobic.002G221500 Sobic.008G030700 Sobic.002G306900 Sobic.002G100950 Sobic.005G050800
Sobic.001G346500 Sobic.003G003900 Sobic.003G085500 Sobic.005G016500 Sobic.003G005800 Sobic.008G119200 Sobic.001G258801 Sobic.003G233800 Sobic.005G121500 Sobic.010G054400 Sobic.003G008800 Sobic.009G127900 Sobic.005G213000 Sobic.003G435100 Sobic.007G189700 Sobic.003G057000 Sobic.008G062200 Sobic.010G263101 Sobic.001G197901 Sobic.007G132500 Sobic.001G178800 Sobic.006G136800 Sobic.004G047400 Sobic.006G215950 Sobic.007G071800
Sobic.008G141600 Sobic.002G252100 Sobic.002G050000 Sobic.002G021300 Sobic.001G535850 Sobic.003G198800 Sobic.003G282100 Sobic.004G248500 Sobic.001G238100 Sobic.001G350100 Sobic.004G303900 Sobic.009G037100 Sobic.009G007700 Sobic.002G064900 Sobic.001G355800 Sobic.010G206600 Sobic.007G075250 Sobic.002G390400 Sobic.002G288800 Sobic.002G362400 Sobic.004G025500 Sobic.002G122300 Sobic.005G091500 Sobic.004G158700 Sobic.001G528100
Sobic.008G033300 Sobic.004G024200 Sobic.005G120700 Sobic.002G115700 Sobic.005G020700 Sobic.003G006100 Sobic.K022500 Sobic.004G194900 Sobic.001G162800 Sobic.007G161800 Sobic.004G358301 Sobic.005G133100 Sobic.001G207666 Sobic.010G013800 Sobic.010G230600 Sobic.001G261581 Sobic.004G279500 Sobic.008G142832 Sobic.006G016900 Sobic.005G095660 Sobic.004G345300 Sobic.004G121700 Sobic.005G099600 Sobic.009G106960 Sobic.010G166201
Sobic.007G186500 Sobic.002G168700 Sobic.001G383200 Sobic.008G102600 Sobic.010G135900 Sobic.010G224200 Sobic.009G244650 Sobic.005G153066 Sobic.003G005400 Sobic.007G190800 Sobic.004G352000 Sobic.001G506000 Sobic.003G177800 Sobic.001G238200 Sobic.004G293000 Sobic.003G025400 Sobic.008G123700 Sobic.003G198064 Sobic.004G310900 Sobic.003G304400 Sobic.003G050100 Sobic.001G017800 Sobic.008G186200 Sobic.005G047000 Sobic.010G199600
Sobic.003G226950 Sobic.004G012200 Sobic.002G322200 Sobic.001G139001 Sobic.006G061500 Sobic.001G439700 Sobic.003G408900 Sobic.001G308100 Sobic.005G056201 Sobic.004G138400 Sobic.001G540700 Sobic.002G067900 Sobic.005G128200 Sobic.010G253600 Sobic.003G416300 Sobic.005G102451 Sobic.006G281132 Sobic.003G152800 Sobic.010G026500 Sobic.003G105300 Sobic.001G095900 Sobic.002G345800 Sobic.002G129100 Sobic.010G233500 Sobic.001G231900
Sobic.003G256550 Sobic.006G010200 Sobic.009G246400 Sobic.001G490350 Sobic.004G355000 Sobic.004G030600 Sobic.005G202901 Sobic.001G015200 Sobic.002G371100 Sobic.004G106900 Sobic.010G108301 Sobic.008G140300 Sobic.007G162000 Sobic.002G342300 Sobic.007G168200 Sobic.010G102300 Sobic.010G024800 Sobic.006G012100 Sobic.003G206250 Sobic.001G314600 Sobic.003G232600 Sobic.007G116500 Sobic.002G261800 Sobic.008G048000 Sobic.007G057300
Sobic.005G129400 Sobic.002G145600 Sobic.001G183550 Sobic.003G263400 Sobic.006G007450 Sobic.002G060750 Sobic.006G095800 Sobic.002G268700 Sobic.006G254600 Sobic.008G050600 Sobic.005G122850 Sobic.002G355000 Sobic.006G273400 Sobic.004G029400 Sobic.001G024250 Sobic.002G100000 Sobic.K003400 Sobic.007G166701 Sobic.008G101100 Sobic.009G084100 Sobic.009G119700 Sobic.001G346401 Sobic.002G312700 Sobic.008G173400 Sobic.009G225200
Sobic.002G402366 Sobic.004G080200 Sobic.006G221700 Sobic.003G198048 Sobic.009G083300 Sobic.002G190700 Sobic.010G276500 Sobic.005G203900 Sobic.008G088848 Sobic.004G126100 Sobic.006G013200 Sobic.003G147401 Sobic.002G345700 Sobic.005G133133 Sobic.001G066900 Sobic.004G098000 Sobic.001G519300 Sobic.001G299500 Sobic.006G239800 Sobic.002G365100 Sobic.001G387400 Sobic.005G025600 Sobic.004G145000 Sobic.005G148201 Sobic.004G216001
Sobic.001G379400 Sobic.010G041800 Sobic.001G134900 Sobic.004G302000 Sobic.005G017801 Sobic.009G099600 Sobic.005G015600 Sobic.004G120733 Sobic.003G307000 Sobic.002G113600 Sobic.001G499800 Sobic.009G033300 Sobic.006G245100 Sobic.010G275300 Sobic.003G043800 Sobic.009G167000 Sobic.K005200 Sobic.002G126900 Sobic.007G156700 Sobic.002G172401 Sobic.008G030400 Sobic.004G303700 Sobic.009G088575 Sobic.002G420700 Sobic.005G027200
Sobic.005G029700 Sobic.003G268900 Sobic.004G121600 Sobic.001G368900 Sobic.003G312000 Sobic.007G149800 Sobic.009G049000 Sobic.002G169633 Sobic.007G220700 Sobic.006G240650 Sobic.007G073000 Sobic.010G216800 Sobic.008G019000 Sobic.005G067300 Sobic.010G113000 Sobic.006G055800 Sobic.002G110000 Sobic.004G091900 Sobic.006G046100 Sobic.002G008600 Sobic.007G227401 Sobic.010G273500 Sobic.008G180000 Sobic.007G201700 Sobic.010G223700
Sobic.003G144700 Sobic.003G162100 Sobic.001G181000 Sobic.004G048500 Sobic.008G088818 Sobic.004G120400 Sobic.003G166875 Sobic.002G005800 Sobic.007G038000 Sobic.007G131700 Sobic.007G070300 Sobic.003G159850 Sobic.010G237300 Sobic.008G143000 Sobic.004G176000 Sobic.007G066932 Sobic.007G028700 Sobic.001G209600 Sobic.001G251650 Sobic.005G050300 Sobic.001G250900 Sobic.006G250500 Sobic.010G149000 Sobic.K029900 Sobic.008G176000
Sobic.006G142775 Sobic.004G251800 Sobic.002G023000 Sobic.004G163100 Sobic.010G073500 Sobic.009G146500 Sobic.007G020900 Sobic.002G089300 Sobic.009G001300 Sobic.009G036300 Sobic.001G149201 Sobic.009G182500 Sobic.006G272600 Sobic.001G037800 Sobic.008G030300 Sobic.004G158050 Sobic.004G133600 Sobic.003G164000 Sobic.010G259200 Sobic.002G171901 Sobic.004G289400 Sobic.009G027100 Sobic.010G269000 Sobic.007G099100 Sobic.008G167500
Sobic.006G142850 Sobic.006G105700 Sobic.010G256700 Sobic.007G131800 Sobic.007G125900 Sobic.004G253500 Sobic.007G206250 Sobic.003G034800 Sobic.005G080075 Sobic.009G211600 Sobic.008G031600 Sobic.009G006200 Sobic.001G408300 Sobic.004G045400 Sobic.006G027900 Sobic.004G296700 Sobic.009G251100 Sobic.010G276400 Sobic.003G062700 Sobic.010G116900 Sobic.001G054100 Sobic.009G216050 Sobic.005G003100 Sobic.009G026650 Sobic.005G037200
Sobic.004G102950 Sobic.003G418100 Sobic.006G244900 Sobic.010G174500 Sobic.004G167100 Sobic.010G273400 Sobic.007G052600 Sobic.007G022800 Sobic.010G181100 Sobic.009G067301 Sobic.001G181600 Sobic.006G201350 Sobic.004G071300 Sobic.002G285525 Sobic.005G088700 Sobic.004G331800 Sobic.004G137400 Sobic.003G173600 Sobic.005G026300 Sobic.003G420800 Sobic.003G445900 Sobic.001G021601 Sobic.005G058200 Sobic.006G056300 Sobic.002G137100
Sobic.001G339000 Sobic.001G504100 Sobic.008G052000 Sobic.002G004900 Sobic.001G043300 Sobic.010G021700 Sobic.003G438500 Sobic.007G020800 Sobic.001G304700 Sobic.001G104700 Sobic.001G420200 Sobic.008G129900 Sobic.010G266200 Sobic.010G112300 Sobic.010G209501 Sobic.007G031200 Sobic.009G032533 Sobic.006G280300 Sobic.002G033100 Sobic.009G014900 Sobic.001G059100 Sobic.004G329500 Sobic.008G013300 Sobic.009G158000 Sobic.009G212900
Sobic.001G496000 Sobic.002G163200 Sobic.004G024500 Sobic.003G073200 Sobic.003G328200 Sobic.001G274025 Sobic.001G510300 Sobic.007G208500 Sobic.008G092400 Sobic.007G154300 Sobic.002G097300 Sobic.009G183400 Sobic.005G170600 Sobic.007G077532 Sobic.002G389900 Sobic.007G033600 Sobic.006G190500 Sobic.008G135600 Sobic.002G283000 Sobic.002G099600 Sobic.002G103700 Sobic.006G117400 Sobic.001G344150 Sobic.004G116100 Sobic.010G094750
Sobic.002G058900 Sobic.001G318432 Sobic.001G032550 Sobic.004G292866 Sobic.001G090700 Sobic.009G109850 Sobic.005G064800 Sobic.001G202900 Sobic.010G059100 Sobic.005G002800 Sobic.010G057666 Sobic.001G480200 Sobic.003G414900 Sobic.005G131100 Sobic.005G230800 Sobic.004G161100 Sobic.006G228833 Sobic.001G334200 Sobic.001G104400 Sobic.009G073500 Sobic.004G210800 Sobic.001G534300 Sobic.008G087800 Sobic.001G155100 Sobic.006G057200
Sobic.003G290000 Sobic.008G076600 Sobic.001G261521 Sobic.004G232300 Sobic.003G152050 Sobic.007G158600 Sobic.003G360000 Sobic.008G078400 Sobic.003G176375 Sobic.001G329600 Sobic.010G220000 Sobic.002G089400 Sobic.006G128233 Sobic.009G119000 Sobic.008G061100 Sobic.002G038866 Sobic.002G215300 Sobic.005G110556 Sobic.006G099001 Sobic.002G191500 Sobic.002G227400 Sobic.006G061100 Sobic.007G025300 Sobic.004G356200 Sobic.006G124500
Sobic.001G467600 Sobic.009G121750 Sobic.002G000800 Sobic.003G374600 Sobic.001G488950 Sobic.005G069700 Sobic.010G104500 Sobic.002G379800 Sobic.001G258000 Sobic.010G003000 Sobic.005G002000 Sobic.007G081800 Sobic.009G255200 Sobic.001G261573 Sobic.002G266300 Sobic.005G219000 Sobic.001G487800 Sobic.006G188700 Sobic.003G370600 Sobic.002G083900 Sobic.005G161000 Sobic.005G157400 Sobic.002G286100 Sobic.003G210500 Sobic.007G109000
Sobic.010G271700 Sobic.010G218100 Sobic.003G002900 Sobic.007G004700 Sobic.003G131900 Sobic.002G044700 Sobic.010G057633 Sobic.007G107800 Sobic.003G086000 Sobic.003G285200 Sobic.009G105400 Sobic.002G263800 Sobic.004G099700 Sobic.003G272000 Sobic.002G202600 Sobic.003G388400 Sobic.004G004700 Sobic.004G277600 Sobic.001G473200 Sobic.007G195500 Sobic.007G116600 Sobic.004G049300 Sobic.009G039700 Sobic.008G181200 Sobic.003G443700
Sobic.007G121900 Sobic.004G075100 Sobic.001G287700 Sobic.010G151050 Sobic.006G158500 Sobic.009G104300 Sobic.006G051100 Sobic.001G327000 Sobic.009G050600 Sobic.007G183900 Sobic.010G005200 Sobic.002G144666 Sobic.001G405200 Sobic.001G522400 Sobic.009G030501 Sobic.010G166700 Sobic.007G048300 Sobic.005G039900 Sobic.004G132800 Sobic.001G179300 Sobic.006G051201 Sobic.010G163666 Sobic.007G192400 Sobic.004G197900 Sobic.K004500
Sobic.003G261200 Sobic.008G151300 Sobic.008G156800 Sobic.001G012800 Sobic.004G082700 Sobic.010G000900 Sobic.008G051700 Sobic.010G124200 Sobic.001G540300 Sobic.006G274200 Sobic.008G178533 Sobic.001G067800 Sobic.006G035200 Sobic.009G078900 Sobic.005G190200 Sobic.001G387500 Sobic.006G221600 Sobic.005G142400 Sobic.006G028300 Sobic.010G141966 Sobic.006G271300 Sobic.007G146800 Sobic.010G041900 Sobic.001G270400 Sobic.010G232000
Sobic.009G155900 Sobic.004G008700 Sobic.001G318900 Sobic.004G244400 Sobic.002G115300 Sobic.007G097300 Sobic.001G420100 Sobic.003G098300 Sobic.001G212000 Sobic.006G103100 Sobic.001G493500 Sobic.002G317800 Sobic.004G198350 Sobic.005G227900 Sobic.006G031600 Sobic.002G074100 Sobic.008G059566 Sobic.010G172900 Sobic.003G142300 Sobic.003G081100 Sobic.009G138300 Sobic.004G335100 Sobic.004G286450 Sobic.005G120433 Sobic.008G083400
Sobic.003G170966 Sobic.001G007700 Sobic.008G128900 Sobic.004G229000 Sobic.005G095500 Sobic.004G275200 Sobic.008G107300 Sobic.001G389100 Sobic.004G352500 Sobic.007G060900 Sobic.010G172300 Sobic.002G234200 Sobic.004G183900 Sobic.002G381750 Sobic.001G182500 Sobic.002G171800 Sobic.009G078200 Sobic.009G198000 Sobic.009G060400 Sobic.005G040400 Sobic.001G231000 Sobic.007G199550 Sobic.005G230700 Sobic.004G166301 Sobic.007G021000
Sobic.007G021800 Sobic.003G001650 Sobic.004G153700 Sobic.008G004300 Sobic.K026900 Sobic.004G109100 Sobic.001G318366 Sobic.002G224450 Sobic.006G090900 Sobic.009G003800 Sobic.010G183700 Sobic.006G205800 Sobic.007G089533 Sobic.001G318800 Sobic.010G210000 Sobic.003G127500 Sobic.002G011900 Sobic.001G459300 Sobic.001G310133 Sobic.004G094400 Sobic.007G213400 Sobic.004G041800 Sobic.001G117500 Sobic.001G135900 Sobic.002G221800
Sobic.009G212200 Sobic.004G017400 Sobic.005G201100 Sobic.008G162100 Sobic.001G302300 Sobic.003G140600 Sobic.010G271501 Sobic.003G111300 Sobic.003G334000 Sobic.007G037600 Sobic.003G369700 Sobic.010G062700 Sobic.001G280000 Sobic.002G083400 Sobic.008G187800 Sobic.003G077900 Sobic.009G136950 Sobic.006G099100 Sobic.007G216550 Sobic.007G040050 Sobic.005G178100 Sobic.008G044300 Sobic.006G087400 Sobic.010G180350 Sobic.003G272600
Sobic.005G087732 Sobic.003G085400 Sobic.004G298400 Sobic.007G149550 Sobic.003G404900 Sobic.001G355850 Sobic.001G300301 Sobic.009G147100 Sobic.003G300100 Sobic.002G055900 Sobic.003G212900 Sobic.004G295900 Sobic.002G150550 Sobic.010G205500 Sobic.001G195100 Sobic.002G396800 Sobic.010G153300 Sobic.K022100 Sobic.003G422300 Sobic.001G048600 Sobic.004G184300 Sobic.003G336800 Sobic.005G080600 Sobic.008G104400 Sobic.001G314900
Sobic.001G495148 Sobic.002G390800 Sobic.009G053101 Sobic.009G048700 Sobic.009G107020 Sobic.002G057300 Sobic.001G450100 Sobic.001G002050 Sobic.010G272501 Sobic.001G451600 Sobic.010G183350 Sobic.007G203300 Sobic.004G003700 Sobic.003G237201 Sobic.010G115700 Sobic.009G181900 Sobic.001G462401 Sobic.002G029200 Sobic.003G232500 Sobic.004G231001 Sobic.001G428000 Sobic.004G352301 Sobic.001G420150 Sobic.009G104400 Sobic.006G207300
Sobic.009G182100 Sobic.005G203400 Sobic.010G111450 Sobic.003G183000 Sobic.009G064000 Sobic.001G543500 Sobic.004G299200 Sobic.001G344900 Sobic.005G128550 Sobic.006G006600 Sobic.008G158666 Sobic.005G171500 Sobic.007G156900 Sobic.006G281300 Sobic.002G135800 Sobic.002G094600 Sobic.005G083280 Sobic.007G075301 Sobic.002G036500 Sobic.001G210800 Sobic.010G244701 Sobic.009G076000 Sobic.004G001700 Sobic.001G308500 Sobic.009G014100
Sobic.001G345000 Sobic.004G195400 Sobic.008G047700 Sobic.001G521700 Sobic.001G197600 Sobic.001G075950 Sobic.002G373400 Sobic.008G084800 Sobic.001G076100 Sobic.004G347866 Sobic.001G540250 Sobic.005G152100 Sobic.008G037100 Sobic.010G188200 Sobic.005G171600 Sobic.007G211800 Sobic.002G168750 Sobic.006G045901 Sobic.010G111700 Sobic.002G075000 Sobic.010G214300 Sobic.002G208850 Sobic.002G319100 Sobic.001G125800 Sobic.005G198400
Sobic.001G001700 Sobic.010G242800 Sobic.001G179740 Sobic.004G179400 Sobic.005G046400 Sobic.008G055800 Sobic.010G024900 Sobic.001G155200 Sobic.006G134600 Sobic.004G009500 Sobic.001G273000 Sobic.002G316000 Sobic.006G028900 Sobic.006G162200 Sobic.001G006400 Sobic.010G165100 Sobic.001G468400 Sobic.002G205900 Sobic.009G152140

Regulon: Sobic.010G249200 targets
